EMBL GEMs Kushneria avicenniae DSM 23439: Glycolysis / Gluconeogenesis
Organism: Kushneria avicenniae DSM 23439
18 reactions and 26 genes.
The model file names no subsystems; reactions are grouped by the subsystem or pathway that their identifiers have in BiGG, VMH, KEGG or MetaCyc, so a group may be only a fragment of its pathway.

reaction | equation | compartment | EC | gene rule | PMID
Alcohol dehydrogenase (ethanol, NADP) | Ethanol + NADP+ ⇌ Acetaldehyde + H+ + NADPH | cytosol | 1.1.1.1, 1.1.1.184, 1.1.1.2 | WP_090133599.1 or WP_090134382.1 | -
Enolase | D-Glycerate 2-phosphate ⇌ H2O + Phosphoenolpyruvate | cytosol | 4.2.1.11 | WP_090134254.1 | -
Pyruvate kinase | ADP + H+ + Phosphoenolpyruvate → ATP + Pyruvate | cytosol | 2.7.1.40 | WP_090130113.1 or WP_090130187.1 | -
Pyruvate dehydrogenase | CoA + NAD+ + Pyruvate → Acetyl-CoA + CO2 + NADH | cytosol | 2.3.1.12 | WP_090130550.1 and WP_090133555.1 and WP_090133557.1 | -
Phosphoenolpyruvate synthase | ATP + H2O + Pyruvate → AMP + 2 H+ + Phosphoenolpyruvate + Phosphate | cytosol | 2.7.9.2 | WP_090133314.1 | -
Fructose-bisphosphate aldolase | D-Fructose 1,6-bisphosphate ⇌ Dihydroxyacetone phosphate + Glyceraldehyde 3-phosphate | cytosol | 4.1.2.13 | WP_090135622.1 | -
Triose-phosphate isomerase | Dihydroxyacetone phosphate ⇌ Glyceraldehyde 3-phosphate | cytosol | 5.3.1.1 | WP_090135618.1 or WP_090136052.1 | -
Glyceraldehyde-3-phosphate dehydrogenase | Glyceraldehyde 3-phosphate + NAD+ + Phosphate ⇌ 3-Phospho-D-glyceroyl phosphate + H+ + NADH | cytosol | 1.2.1.59 | WP_090130164.1 or WP_090131366.1 | -
Phosphoglycerate kinase | 3-Phospho-D-glycerate + ATP ⇌ 3-Phospho-D-glyceroyl phosphate + ADP | cytosol | 2.7.2.3 | WP_090135624.1 | -
Fructose-bisphosphatase | D-Fructose 1,6-bisphosphate + H2O → D-Fructose 6-phosphate + Phosphate | cytosol | 3.1.3.11 | WP_090132864.1 | -
Glucose-6-phosphate isomerase | D-Glucose 6-phosphate ⇌ D-Fructose 6-phosphate | cytosol | 5.3.1.9 | WP_090131683.1 | -
Hexokinase (D-glucose:ATP) | ATP + D-Glucose → ADP + D-Glucose 6-phosphate + H+ | cytosol | 2.7.1.2 | WP_090131364.1 or WP_090133152.1 | -
Phosphoglycerate mutase | D-Glycerate 2-phosphate ⇌ 3-Phospho-D-glycerate | cytosol | 5.4.2.12 | WP_090130406.1 or WP_090130659.1 or WP_090132401.1 | -
1,4-alpha-glucan branching enzyme (glycogen -> bglycogen) | Glycogen → Branching glycogen | cytosol | 2.4.1.18 | WP_090131399.1 | -
Glycogen debranching enzyme (bglycogen -> glycogen) | Branching glycogen → Glycogen | cytosol | 2.4.1.18 | WP_090131397.1 | -
Glycogen phosphorylase | Glycogen + Phosphate → D-Glucose 1-phosphate | cytosol | - | WP_090131399.1 | -
Glucose-1-phosphate adenylyltransferase | ATP + D-Glucose 1-phosphate + H+ → ADPglucose + Diphosphate | cytosol | 2.7.7.27 | - | -
Glycogen synthase (ADPGlc) | ADPglucose → ADP + Glycogen + H+ | cytosol | 2.4.1.21 | WP_090131384.1 or WP_090136160.1 | -

Genes: WP_090133599.1, WP_090134382.1, WP_090134254.1, WP_090135622.1, WP_090132864.1, WP_090130164.1, WP_090131366.1, WP_090131399.1, WP_090131384.1, WP_090136160.1, WP_090131397.1, WP_090131364.1, WP_090133152.1, WP_090130550.1, WP_090133555.1, WP_090133557.1, WP_090131683.1, WP_090135624.1, WP_090130406.1, WP_090130659.1, WP_090132401.1, WP_090133314.1, WP_090130113.1, WP_090130187.1, WP_090135618.1, WP_090136052.1